Organism: Danaus chrysippus. Proteins placed by automatic annotation (unreviewed entries).

Member: sulfate adenylyltransferase (EC 2.7.7.4). Genes: DCHRY22_LOCUS2283 (A0A8J2VWM1)
  sulfate + ATP + H(+) = adenosine 5'-phosphosulfate + diphosphate [RHEA:18133]

Pathway: sulfate assimilation (sulfur metabolism) in Danaus chrysippus.
